S-adenosyl-L-methionine biosynthesis in Aphanomyces astaci

Class: Amino-acid biosynthesis. Proteins placed by automatic annotation (unreviewed entries).

Sub-pathway: S-adenosyl-L-methionine from L-methionine
Step 1 of 1: methionine adenosyltransferase (EC 2.5.1.6). Genes: B5M09_004053 (W4FWQ8)
  L-methionine + ATP + H2O = S-adenosyl-L-methionine + phosphate + diphosphate [RHEA:21080]
